Putrescine degradation in Daphoenositta chrysoptera

Class: Amine and polyamine degradation. Proteins placed by automatic annotation (unreviewed entries).

Sub-pathway: N-acetylputrescine from putrescine
Step 1 of 1: diamine N-acetyltransferase (EC 2.3.1.57). Genes: Sat1 (DAPCHR_R10686, A0A7K6FUH7)
  an alkane-alpha,omega-diamine + acetyl-CoA = an N-acetylalkane-alpha,omega-diamine + CoA + H(+) [RHEA:11116]
  spermine + acetyl-CoA = N(1)-acetylspermine + CoA + H(+) [RHEA:33099]
  spermidine + acetyl-CoA = N(1)-acetylspermidine + CoA + H(+) [RHEA:28150]
